Nitrotoluene degradation - Chromobacterium phragmitis IIBBL 274-1
KEGG pathway chrb00633
Organism: Chromobacterium phragmitis IIBBL 274-1 (Prokaryotes > Bacteria > Betaproteobacteria > Chromobacterium)
Genes are placed on KEGG's reference pathway by orthology. The organism may not use every step.
Class: Metabolism > Xenobiotics biodegradation and metabolism

Reactions:
* Trinitrotoluene => 4-Hydroxylamino-2,6-dinitrotoluene. Trinitrotoluene + 2 NADPH + 2 H+ <=> 4-Hydroxylamino-2,6-dinitrotoluene + 2 NADP+ + H2O (R08014, EC 1.-.-.-). Catalysed by nitroreductase / dihydropteridine reductase: DK843_01280; N-ethylmaleimide reductase: DK843_01285, DK843_07905.
* Trinitrotoluene => 4-Hydroxylamino-2,6-dinitrotoluene. Trinitrotoluene + 2 NADH + 2 H+ <=> 4-Hydroxylamino-2,6-dinitrotoluene + 2 NAD+ + H2O (R08017, EC 1.-.-.-). Catalysed by nitroreductase / dihydropteridine reductase: DK843_01280; N-ethylmaleimide reductase: DK843_01285, DK843_07905.
* Trinitrotoluene => 2-Hydroxylamino-4,6-dinitrotoluene. Trinitrotoluene + 2 NADH + 2 H+ <=> 2-Hydroxylamino-4,6-dinitrotoluene + 2 NAD+ + H2O (R08042, EC 1.-.-.-). Catalysed by nitroreductase / dihydropteridine reductase: DK843_01280; N-ethylmaleimide reductase: DK843_01285, DK843_07905.
